Pathway: Glycerophospholipid metabolism - Aquiluna sp. KACHI24
KEGG pathway aqk00564
Organism: Aquiluna sp. KACHI24 (Prokaryotes > Bacteria > Actinomycetota > Aquiluna)
Genes are placed on KEGG's reference pathway by orthology. The organism may not use every step.
Only part of this genome's gene assignments is listed here.
Class: Metabolism > Lipid metabolism

[Reactions]
  sn-Glycero-3-phosphocholine => sn-Glycerol 3-phosphate + Choline. sn-Glycero-3-phosphocholine + H2O <=> Choline + sn-Glycerol 3-phosphate (R01030, EC 3.1.4.46). Catalysed by glycerophosphoryl diester phosphodiesterase: AKACHI_02180.
  sn-Glycerol 3-phosphate <=> Glycerone phosphate. sn-Glycerol 3-phosphate + NAD+ <=> Glycerone phosphate + NADH + H+ (R00842, EC 1.1.1.94). Catalysed by glycerol-3-phosphate dehydrogenase (NAD(P)+): gpsA (AKACHI_03410).
  sn-Glycerol 3-phosphate <=> Glycerone phosphate. sn-Glycerol 3-phosphate + NADP+ <=> Glycerone phosphate + NADPH + H+ (R00844, EC 1.1.1.94). Catalysed by glycerol-3-phosphate dehydrogenase (NAD(P)+): gpsA.
  sn-Glycerol 3-phosphate <=> Glycerone phosphate. sn-Glycerol 3-phosphate + FAD <=> Glycerone phosphate + FADH2 (R00848, EC 1.1.5.3). Catalysed by glycerol-3-phosphate dehydrogenase: glpD (AKACHI_10300).
  sn-Glycero-3-phosphoethanolamine => Ethanolamine + sn-Glycerol 3-phosphate. sn-Glycero-3-phosphoethanolamine + H2O <=> Ethanolamine + sn-Glycerol 3-phosphate (R01470, EC 3.1.4.46). Catalysed by glycerophosphoryl diester phosphodiesterase: AKACHI_02180.
